Organism: Mus musculus (translated from human by orthology)

Regulation collected from pathway and interaction resources:
Atr acts on [this gene product] [SPIKE; PMID 18077418]
Cdk2 (Cyclin-dependent kinase 2) inhibits [this gene product] [HPRD, PhosphoSite, RLIMS-P, SIGNOR, iPTMnet; PMID 21148318]
Foxp3 (Forkhead box protein P3) regulates transcription of [this gene product] [HTRIdb; PMID 20554955]
Phosphorylation at Ser867 by Cdk2 [HPRD, PhosphoSite, SIGNOR; PMID 21148318]
Phosphorylation at Ser1008 by Cdk2 [PhosphoSite, RLIMS-P, SIGNOR; PMID 21148318]
Phosphorylation at Ser1144 by Cdk2 [HPRD, PhosphoSite]
Phosphorylation at Ser1149 by Cdk2 [PhosphoSite]
Binding partners, no direction known: Brms1 [BioGRID, HINT, HPRD, Lit-BM-17, SPIKE; PMID 18211900, 16919237, 33961781, 14581478, 17145710]; Hdac1 [HINT, HPRD, SPIKE; PMID 23752268, 33961781, 35271311, 10490602]; Hdac2 [HPRD, SPIKE; PMID 10490602]; Hdac3 [HPRD, SPIKE; PMID 10490602]; Rbl1 [ELM, HINT; PMID 1857421, 35716663, 8414517]

Target: Arid4a
Identifier: F8VPQ2
Protein name: AT-rich interactive domain-containing protein 4A